# Bibersteinia trehalosi USDA-ARS-USMARC-189

Carbohydrate-active enzymes of this genome, by CAZy family (locus or protein name [GenBank protein]).
Taxonomy ID: 1263831
Lineage: cellular organisms; Bacteria; Pseudomonadati; Pseudomonadota; Gammaproteobacteria; Pasteurellales; Pasteurellaceae; Bibersteinia; Bibersteinia trehalosi
Glycoside Hydrolases (GH) in 17 proteins; GlycosylTransferases (GT) in 46 proteins; Carbohydrate Esterases (CE) in 3 proteins; Carbohydrate-Binding Modules (CBM) in 5 proteins

GH1 (1): F543_4330 [AHG83297.1]
GH3 (1): F543_15290 [AHG84393.1]
GH13 (2): F543_18480 [AHG84709.1]; F543_5040 [AHG83368.1]
GH23 (3): F543_4400 [AHG83304.1]; F543_11490 [AHG84013.1]; F543_320 [AHG82896.1]
GH24 (1): F543_2140 [AHG83078.1]
GH32 (1): F543_3860 [AHG83250.1]
GH77 (2): F543_6530 [AHG83517.1]; F543_18450 [AHG84706.1]
GH102 (1): F543_13480 [AHG84212.1]
GH103 (1): F543_12890 [AHG84153.1]
GHnc (1): F543_21180 [AHG84975.1]
GT2 (13): F543_16820 [AHG84544.1]; F543_7600 [AHG83624.1]; F543_7590 [AHG83623.1]; F543_9270 [AHG83791.1]; F543_16300 [AHG84492.1]; F543_3970 [AHG83261.1]; F543_740 (fragment) [AHG82938.1]; F543_22000 [AHG85055.1]; F543_8400 [AHG83704.1]; F543_17640 [AHG84626.1]; F543_8540 [AHG83718.1]; F543_6540 [AHG83518.1]; F543_8610 [AHG83726.1]
GT4 (1): F543_19570 [AHG84818.1]
GT5 (1): F543_11080 [AHG83972.1]
GT9 (7): F543_10240 [AHG83888.1]; F543_1570 [AHG83021.1]; F543_8600 [AHG83724.1]; F543_8900 [AHG83754.1]; F543_2570 [AHG83121.1]; F543_10210 (fragment) [AHG83885.1]; F543_10220 (fragment) [AHG83886.1]
GT19 (1): F543_3810 [AHG83245.1]
GT25 (1): F543_7570 [AHG83621.1]
GT26 (1): F543_20280 [AHG84886.1]
GT28 (1): F543_18200 [AHG84681.1]
GT30 (1): F543_7230 [AHG83587.1]
GT32 (1): F543_19000 [AHG84761.1]
GT35 (2): F543_10720 [AHG83936.1]; F543_18460 [AHG84707.1]
GT41 (1): F543_450 [AHG82909.1]
GT51 (3): F543_1410 [AHG83005.1]; F543_5170 [AHG83381.1]; F543_13750 [AHG84239.1]
GT52 (1): F543_7560 [AHG83620.1]
GT56 (1): F543_20310 [AHG84889.1]
GT80 (1): F543_17920 [AHG84654.1]
GT102+GT103 (1): F543_3960 [AHG83260.1]
GT107+GT107 (1): F543_21220 [AHG84979.1]
GT119 (2): F543_50 [AHG82869.1]; F543_18210 [AHG84682.1]
GT120 (1): F543_20290 [AHG84887.1]
GT121 (2): F543_7250 (fragment) [AHG83589.1]; F543_7240 (fragment) [AHG83588.1]
GT129 (1): F543_7580 [AHG83622.1]
CE4+GH153 (1): F543_16810 [AHG84543.1]
CE9 (1): F543_3380 [AHG83202.1]
CE11 (1): F543_18140 [AHG84675.1]
CBM48+GH13 (2): F543_11110 [AHG83975.1]; F543_11100 [AHG83974.1]
CBM50 (3): F543_7190 [AHG83583.1]; F543_18710 [AHG84732.1]; F543_2670 [AHG83131.1]